Organism: Pseudogulbenkiania ferrooxidans 2002. Proteins placed by automatic annotation (unreviewed entries).

Sub-pathway: L-valine from pyruvate
Step 1 of 4: acetolactate synthase (EC 2.2.1.6). Genes: FuraDRAFT_0076 (B9YY91), FuraDRAFT_0077 (B9YY92)
  2 pyruvate + H(+) = (2S)-2-acetolactate + CO2 [RHEA:25249]
Step 2 of 4: ketol-acid reductoisomerase (NADP(+)) (EC 1.1.1.86); ketol-acid reductoisomerase [NAD(P)(+)] (EC 1.1.1.383). Genes: ilvC (FuraDRAFT_0078, B9YY93)
  (2R)-2,3-dihydroxy-3-methylbutanoate + NADP(+) = (2S)-2-acetolactate + NADPH + H(+) [RHEA:22068]
  (2R,3R)-2,3-dihydroxy-3-methylpentanoate + NADP(+) = (S)-2-ethyl-2-hydroxy-3-oxobutanoate + NADPH + H(+) [RHEA:13493]
Step 3 of 4: dihydroxy-acid dehydratase (EC 4.2.1.9). Genes: ilvD (FuraDRAFT_1051, B9Z116)
  (2R)-2,3-dihydroxy-3-methylbutanoate = 3-methyl-2-oxobutanoate + H2O [RHEA:24809]
  (2R,3R)-2,3-dihydroxy-3-methylpentanoate = (S)-3-methyl-2-oxopentanoate + H2O [RHEA:27694]
Step 4 of 4: branched-chain-amino-acid transaminase (EC 2.6.1.42). Genes: ilvE (FuraDRAFT_1919, B9Z3I4)
  L-valine + 2-oxoglutarate = 3-methyl-2-oxobutanoate + L-glutamate [RHEA:24813]
  L-leucine + 2-oxoglutarate = 4-methyl-2-oxopentanoate + L-glutamate [RHEA:18321]
  L-isoleucine + 2-oxoglutarate = (S)-3-methyl-2-oxopentanoate + L-glutamate [RHEA:24801]

Pathway: L-valine biosynthesis (amino-acid biosynthesis) in Pseudogulbenkiania ferrooxidans 2002.
